A KEGG organism pathway
Organism: Mycobacterium ostraviense (Prokaryotes > Bacteria > Actinomycetota > Mycobacterium)
Projected from a reference pathway through KEGG orthologs, so not all of it need apply to this organism.
Only part of this genome's gene assignments is listed here.

Reactions
cis-4-Hydroxy-D-proline => 1-Pyrroline-4-hydroxy-2-carboxylate. cis-4-Hydroxy-D-proline + Oxygen <=> 1-Pyrroline-4-hydroxy-2-carboxylate + Hydrogen peroxide (R04221, EC 1.4.3.3). Catalysed by D-amino-acid oxidase: LTS72_10195.
D-Ornithine => 5-Amino-2-oxopentanoic acid. D-Ornithine + H2O + Oxygen <=> 5-Amino-2-oxopentanoic acid + Ammonia + Hydrogen peroxide (R02457, EC 1.4.3.3). Catalysed by D-amino-acid oxidase: LTS72_10195.
D-Arginine => 5-Guanidino-2-oxopentanoate. D-Arginine + H2O + Oxygen <=> 5-Guanidino-2-oxopentanoate + Ammonia + Hydrogen peroxide (R02923, EC 1.4.3.3). Catalysed by D-amino-acid oxidase: LTS72_10195.
L-Alanine <=> D-Alanine (R00401, EC 5.1.1.1). Catalysed by alanine racemase: alr (LTS72_20055).
D-Glutamine => D-Glutamate. D-Glutamine + H2O <=> D-Glutamate + Ammonia (R01579, EC 3.5.1.2). Catalysed by phosphoribosylformylglycinamidine synthase subunit PurQ / glutaminase: purQ (LTS72_00680).
D-Glutamate => UDP-N-acetylmuramoyl-L-alanyl-D-glutamate. ATP + UDP-N-acetylmuramoyl-L-alanine + D-Glutamate <=> ADP + Orthophosphate + UDP-N-acetylmuramoyl-L-alanyl-D-glutamate (R02783, EC 6.3.2.9). Catalysed by UDP-N-acetylmuramoylalanine--D-glutamate ligase: murD (LTS72_08655).
L-Glutamate <=> D-Glutamate (R00260, EC 5.1.1.3). Catalysed by glutamate racemase: murI (LTS72_05045).
D-Proline => 1-Pyrroline-2-carboxylate. D-Proline + Oxygen <=> 1-Pyrroline-2-carboxylate + Hydrogen peroxide (R02894, EC 1.4.3.3). Catalysed by D-amino-acid oxidase: LTS72_10195.
LL-2,6-Diaminoheptanedioate <=> meso-2,6-Diaminoheptanedioate (R02735, EC 5.1.1.7). Catalysed by diaminopimelate epimerase: dapF (LTS72_14775).
meso-2,6-Diaminoheptanedioate => L-Lysine. meso-2,6-Diaminoheptanedioate <=> L-Lysine + CO2 (R00451, EC 4.1.1.20). Catalysed by diaminopimelate decarboxylase: lysA (LTS72_02925), lysA (LTS72_04795).

Name of this pathway: D-Amino acid metabolism - Mycobacterium ostraviense
KEGG pathway mot00470
Class: Metabolism > Metabolism of other amino acids
